Glycerophospholipid metabolism in Methylobacterium pseudosasicola

Class: Membrane lipid metabolism. Proteins placed by automatic annotation (unreviewed entries).

Member: glycerol-3-phosphate dehydrogenase [NAD(P)(+)] (EC 1.1.1.94); glycerol-3-phosphate dehydrogenase (NAD(+)) (EC 1.1.1.8). Genes: gpsA (SAMN05192568_100217, A0A1I4FXL5)
  sn-glycerol 3-phosphate + NAD(+) = dihydroxyacetone phosphate + NADH + H(+) [RHEA:11092]
  sn-glycerol 3-phosphate + NADP(+) = dihydroxyacetone phosphate + NADPH + H(+) [RHEA:11096]
